One subsystem of EMBL GEMs Fibrobacter succinogenes subsp succinogenes S85, a genome-scale metabolic model of Fibrobacter succinogenes subsp succinogenes S85: 3 reactions and 2 genes.
The model file names no subsystems; reactions are grouped by the subsystem or pathway that their identifiers have in BiGG, VMH, KEGG or MetaCyc, so a group may be only a fragment of its pathway.

1. HSDx, EC 1.1.1.3
   L-Homoserine + NAD+ <-> L-Aspartate 4-semialdehyde + H+ + NADH  (cytosol)
   Genes: WP_014546893.1

2. L-allo-Threonine Aldolase, EC 4.1.2.5
   L-Allo-threonine -> Acetaldehyde + Glycine  (cytosol)
   Genes: WP_014547092.1

3. Threonine aldolase, EC 4.1.2.5
   L-Threonine -> Acetaldehyde + Glycine  (cytosol)
   Genes: WP_014547092.1

Genes: WP_014546893.1, WP_014547092.1

Subsystem: Glycine, serine, alanine, and threonine metabolism